MapMan bin: Amino acid metabolism > biosynthesis > aspartate family > asparagine > glutamine-dependent asparagine synthetase
Species: Petunia axillaris
Database: MapMan bin assignment (PLAZA 5.0)
Identifier: 4.1.2.1.1
Parent bin: Amino acid metabolism > biosynthesis > aspartate family > asparagine

Genes assigned to this bin (4):
Peaxi162Scf00659g00003 Peaxi162Scf00540g00013 Peaxi162Scf00212g00516 Peaxi162Scf00540g00123
